Organism: Trametes pubescens. Proteins placed by automatic annotation (unreviewed entries).

Other members. Genes: TRAPUB_4763 (A0A1M2VAE5)

Pathway: xylan degradation (glycan degradation) in Trametes pubescens.
